Thhalv10022854m.g targets
Eutrema salsugineum, PlantRegMap

Method: promoter scan with the factor's binding motif, no further support

Genes with the motif in their promoter (367):
Thhalv10003989m.g, Thhalv10016271m.g, Thhalv10015481m.g, Thhalv10009069m.g, Thhalv10016307m.g, Thhalv10013223m.g, Thhalv10001640m.g, Thhalv10027210m.g, Thhalv10011077m.g, Thhalv10002274m.g, Thhalv10007226m.g, Thhalv10029430m.g, Thhalv10021683m.g, Thhalv10026747m.g, Thhalv10023419m.g, Thhalv10021287m.g, Thhalv10000660m.g, Thhalv10010014m.g, Thhalv10026001m.g, Thhalv10024412m.g, Thhalv10009951m.g, Thhalv10023960m.g, Thhalv10015845m.g, Thhalv10017454m.g, Thhalv10001524m.g,
Thhalv10008083m.g, Thhalv10006404m.g, Thhalv10002187m.g, Thhalv10023163m.g, Thhalv10005290m.g, Thhalv10009120m.g, Thhalv10008316m.g, Thhalv10025869m.g, Thhalv10006418m.g, Thhalv10013324m.g, Thhalv10018923m.g, Thhalv10001163m.g, Thhalv10008961m.g, Thhalv10006252m.g, Thhalv10027284m.g, Thhalv10023629m.g, Thhalv10006452m.g, Thhalv10027985m.g, Thhalv10006387m.g, Thhalv10024992m.g, Thhalv10007811m.g, Thhalv10015333m.g, Thhalv10014325m.g, Thhalv10017937m.g, Thhalv10024983m.g,
Thhalv10002014m.g, Thhalv10022185m.g, Thhalv10016877m.g, Thhalv10017548m.g, Thhalv10028406m.g, Thhalv10011803m.g, Thhalv10010960m.g, Thhalv10017610m.g, Thhalv10022138m.g, Thhalv10022538m.g, Thhalv10003450m.g, Thhalv10025460m.g, Thhalv10011944m.g, Thhalv10021015m.g, Thhalv10007873m.g, Thhalv10018605m.g, Thhalv10001900m.g, Thhalv10019060m.g, Thhalv10016207m.g, Thhalv10024813m.g, Thhalv10003126m.g, Thhalv10023072m.g, Thhalv10012158m.g, Thhalv10011454m.g, Thhalv10008624m.g,
Thhalv10003243m.g, Thhalv10023205m.g, Thhalv10002308m.g, Thhalv10010796m.g, Thhalv10000230m.g, Thhalv10010061m.g, Thhalv10012627m.g, Thhalv10021541m.g, Thhalv10011917m.g, Thhalv10021344m.g, Thhalv10027897m.g, Thhalv10000341m.g, Thhalv10014988m.g, Thhalv10028032m.g, Thhalv10023694m.g, Thhalv10027902m.g, Thhalv10010225m.g, Thhalv10026267m.g, Thhalv10000965m.g, Thhalv10005260m.g, Thhalv10004778m.g, Thhalv10002184m.g, Thhalv10000704m.g, Thhalv10016173m.g, Thhalv10010260m.g,
Thhalv10026511m.g, Thhalv10000525m.g, Thhalv10006980m.g, Thhalv10004038m.g, Thhalv10005545m.g, Thhalv10002045m.g, Thhalv10028295m.g, Thhalv10000121m.g, Thhalv10012981m.g, Thhalv10024974m.g, Thhalv10022756m.g, Thhalv10016051m.g, Thhalv10008218m.g, Thhalv10017407m.g, Thhalv10014863m.g, Thhalv10007479m.g, Thhalv10015809m.g, Thhalv10021217m.g, Thhalv10026397m.g, Thhalv10026827m.g, Thhalv10027686m.g, Thhalv10004104m.g, Thhalv10010118m.g, Thhalv10002283m.g, Thhalv10021985m.g,
Thhalv10021424m.g, Thhalv10016918m.g, Thhalv10002849m.g, Thhalv10009004m.g, Thhalv10028357m.g, Thhalv10016053m.g, Thhalv10018355m.g, Thhalv10014963m.g, Thhalv10028816m.g, Thhalv10004493m.g, Thhalv10020883m.g, Thhalv10023280m.g, Thhalv10007665m.g, Thhalv10012153m.g, Thhalv10014044m.g, Thhalv10000112m.g, Thhalv10007262m.g, Thhalv10012441m.g, Thhalv10004251m.g, Thhalv10027856m.g, Thhalv10021749m.g, Thhalv10002806m.g, Thhalv10024452m.g, Thhalv10014364m.g, Thhalv10024602m.g,
Thhalv10025205m.g, Thhalv10006401m.g, Thhalv10020360m.g, Thhalv10010255m.g, Thhalv10008273m.g, Thhalv10006089m.g, Thhalv10026956m.g, Thhalv10027545m.g, Thhalv10007436m.g, Thhalv10018850m.g, Thhalv10020020m.g, Thhalv10015758m.g, Thhalv10009647m.g, Thhalv10016441m.g, Thhalv10012244m.g, Thhalv10023590m.g, Thhalv10021851m.g, Thhalv10019437m.g, Thhalv10028186m.g, Thhalv10028030m.g, Thhalv10019443m.g, Thhalv10029533m.g, Thhalv10023081m.g, Thhalv10011701m.g, Thhalv10026944m.g,
Thhalv10028612m.g, Thhalv10016386m.g, Thhalv10010999m.g, Thhalv10002898m.g, Thhalv10001481m.g, Thhalv10002577m.g, Thhalv10024837m.g, Thhalv10005446m.g, Thhalv10000677m.g, Thhalv10025163m.g, Thhalv10004441m.g, Thhalv10028311m.g, Thhalv10007268m.g, Thhalv10022304m.g, Thhalv10009412m.g, Thhalv10021296m.g, Thhalv10004224m.g, Thhalv10020844m.g, Thhalv10006168m.g, Thhalv10009662m.g, Thhalv10012320m.g, Thhalv10009362m.g, Thhalv10027640m.g, Thhalv10012179m.g, Thhalv10009381m.g,
Thhalv10011779m.g, Thhalv10028222m.g, Thhalv10001867m.g, Thhalv10007022m.g, Thhalv10027556m.g, Thhalv10016138m.g, Thhalv10006178m.g, Thhalv10021005m.g, Thhalv10013312m.g, Thhalv10008287m.g, Thhalv10023905m.g, Thhalv10008739m.g, Thhalv10017203m.g, Thhalv10002837m.g, Thhalv10014407m.g, Thhalv10012157m.g, Thhalv10003958m.g, Thhalv10003255m.g, Thhalv10003230m.g, Thhalv10026876m.g, Thhalv10019131m.g, Thhalv10011226m.g, Thhalv10018256m.g, Thhalv10019622m.g, Thhalv10014449m.g,
Thhalv10021586m.g, Thhalv10001182m.g, Thhalv10015933m.g, Thhalv10002977m.g, Thhalv10009754m.g, Thhalv10001086m.g, Thhalv10021664m.g, Thhalv10019638m.g, Thhalv10009439m.g, Thhalv10001485m.g, Thhalv10016164m.g, Thhalv10003965m.g, Thhalv10001992m.g, Thhalv10007099m.g, Thhalv10008640m.g, Thhalv10010961m.g, Thhalv10003534m.g, Thhalv10019512m.g, Thhalv10020980m.g, Thhalv10023206m.g, Thhalv10010736m.g, Thhalv10024455m.g, Thhalv10003785m.g, Thhalv10006987m.g, Thhalv10009042m.g,
Thhalv10007202m.g, Thhalv10011444m.g, Thhalv10020721m.g, Thhalv10022378m.g, Thhalv10026179m.g, Thhalv10027297m.g, Thhalv10023331m.g, Thhalv10001645m.g, Thhalv10000066m.g, Thhalv10017711m.g, Thhalv10005258m.g, Thhalv10016262m.g, Thhalv10004989m.g, Thhalv10001458m.g, Thhalv10000135m.g, Thhalv10028086m.g, Thhalv10029032m.g, Thhalv10006411m.g, Thhalv10021058m.g, Thhalv10018353m.g, Thhalv10014920m.g, Thhalv10028436m.g, Thhalv10021990m.g, Thhalv10010337m.g, Thhalv10004158m.g,
Thhalv10017134m.g, Thhalv10012626m.g, Thhalv10022764m.g, Thhalv10018520m.g, Thhalv10000438m.g, Thhalv10017644m.g, Thhalv10026572m.g, Thhalv10005155m.g, Thhalv10011303m.g, Thhalv10009556m.g, Thhalv10027342m.g, Thhalv10011869m.g, Thhalv10003201m.g, Thhalv10016882m.g, Thhalv10000996m.g, Thhalv10009395m.g, Thhalv10017190m.g, Thhalv10013156m.g, Thhalv10021690m.g, Thhalv10003883m.g, Thhalv10025404m.g, Thhalv10009506m.g, Thhalv10006457m.g, Thhalv10005089m.g, Thhalv10019686m.g,
Thhalv10011365m.g, Thhalv10017976m.g, Thhalv10000575m.g, Thhalv10028013m.g, Thhalv10022384m.g, Thhalv10027659m.g, Thhalv10011880m.g, Thhalv10016509m.g, Thhalv10021273m.g, Thhalv10010551m.g, Thhalv10022584m.g, Thhalv10028554m.g, Thhalv10012341m.g, Thhalv10010931m.g, Thhalv10026846m.g, Thhalv10000200m.g, Thhalv10026167m.g, Thhalv10005189m.g, Thhalv10001152m.g, Thhalv10015430m.g, Thhalv10012266m.g, Thhalv10014571m.g, Thhalv10028110m.g, Thhalv10029010m.g, Thhalv10013790m.g,
Thhalv10006497m.g, Thhalv10022974m.g, Thhalv10029192m.g, Thhalv10024184m.g, Thhalv10008066m.g, Thhalv10007897m.g, Thhalv10029201m.g, Thhalv10011925m.g, Thhalv10008627m.g, Thhalv10015467m.g, Thhalv10009224m.g, Thhalv10004102m.g, Thhalv10025589m.g, Thhalv10008909m.g, Thhalv10003361m.g, Thhalv10014474m.g, Thhalv10005530m.g, Thhalv10025244m.g, Thhalv10015352m.g, Thhalv10006210m.g, Thhalv10012271m.g, Thhalv10013927m.g, Thhalv10008090m.g, Thhalv10003722m.g, Thhalv10027857m.g,
Thhalv10022286m.g, Thhalv10011813m.g, Thhalv10013300m.g, Thhalv10000194m.g, Thhalv10018596m.g, Thhalv10021975m.g, Thhalv10010568m.g, Thhalv10014553m.g, Thhalv10016808m.g, Thhalv10024164m.g, Thhalv10022893m.g, Thhalv10019909m.g, Thhalv10011928m.g, Thhalv10012837m.g, Thhalv10013814m.g, Thhalv10014560m.g, Thhalv10014461m.g
